# Glycerolipid metabolism - Candidatus Mycobacterium wuenschmannii
KEGG pathway mwu00561
Organism: Candidatus Mycobacterium wuenschmannii (Prokaryotes > Bacteria > Actinomycetota > Mycobacterium)
Projected from a reference pathway through KEGG orthologs, so not all of it need apply to this organism.
Class: Metabolism > Lipid metabolism

Acylglycerol degradation (module M00098, complete in this genome):
Step 1: Triacylglycerol => 1,2-Diacyl-sn-glycerol. Triacylglycerol + H2O <=> 1,2-Diacyl-sn-glycerol + Fatty acid (R02250, EC 3.1.1.3). Catalysed by triacylglycerol lipase: PT015_04320.
Step 2: 1,2-Diacyl-sn-glycerol => 1-Acylglycerol. 1,2-Diacyl-sn-glycerol + H2O <=> 1-Acylglycerol + Fatty acid (R02687, EC 3.1.1.3). Catalysed by triacylglycerol lipase: PT015_04320.
Step 3: 1-Acylglycerol => Glycerol. 1-Acylglycerol + H2O <=> Glycerol + Fatty acid (R01351, EC 3.1.1.23). Catalysed by acylglycerol lipase: PT015_19255.

Further reactions:
  sn-Glycerol 3-phosphate => 1-Acyl-sn-glycerol 3-phosphate. sn-Glycerol 3-phosphate + Acyl-CoA <=> 1-Acyl-sn-glycerol 3-phosphate + CoA (R00851, EC 2.3.1.15). Catalysed by glycerol-3-phosphate O-acyltransferase: PT015_08830.
  1-Acyl-sn-glycerol 3-phosphate => Phosphatidate. Phosphatidate + CoA <=> 1-Acyl-sn-glycerol 3-phosphate + Acyl-CoA (R02241, EC 2.3.1.51). Catalysed by 1-acyl-sn-glycerol-3-phosphate acyltransferase: PT015_07050.
  1,2-Diacyl-sn-glycerol => Triacylglycerol. Triacylglycerol + CoA <=> 1,2-Diacyl-sn-glycerol + Acyl-CoA (R02251, EC 2.3.1.20). Catalysed by wax synthase / diacylglycerol O-acyltransferase: PT015_07320, PT015_08840, PT015_13780, PT015_14685, PT015_14765, PT015_16525, PT015_19435, PT015_23190, PT015_23965; diacylglycerol O-acyltransferase / trehalose O-mycolyltransferase / mycolyltransferase Ag85: PT015_06025, PT015_16895, PT015_18770.
  sn-Glycerol 3-phosphate => Glycerol. sn-Glycerol 3-phosphate + H2O <=> Glycerol + Orthophosphate (R00841, EC 3.1.3.21). Catalysed by glycerol-1-phosphatase: PT015_05095.
  1,2-Diacyl-sn-glycerol => Phosphatidate. ATP + 1,2-Diacyl-sn-glycerol <=> ADP + Phosphatidate (R02240, EC 2.7.1.107). Catalysed by diacylglycerol kinase (ATP): PT015_07515.
  D-Glyceraldehyde <=> D-Glycerate. D-Glyceraldehyde + NAD+ + H2O <=> D-Glycerate + NADH + H+ (R01752, EC 1.2.1.3). Catalysed by aldehyde dehydrogenase (NAD+): PT015_00665, PT015_08985, PT015_09525, PT015_09945, PT015_10130, PT015_11110, PT015_13945, PT015_14910, PT015_18655, PT015_18980, PT015_19505, PT015_20175.
  D-Glycerate => 2-Phospho-D-glycerate. D-Glycerate + ATP <=> 2-Phospho-D-glycerate + ADP (R08572, EC 2.7.1.165). Catalysed by glycerate 2-kinase: PT015_07170.
  Glycerol <=> D-Glyceraldehyde. Glycerol + NADP+ <=> D-Glyceraldehyde + NADPH + H+ (R01041, EC 1.1.1.2). Catalysed by alcohol dehydrogenase (NADP+): PT015_00970.

Modules complete in this genome:
  Acylglycerol degradation (M00098)
